Teichoic acid biosynthesis - Paenibacillus marchantiae
KEGG pathway pmah00552
Organism: Paenibacillus marchantiae (Prokaryotes > Bacteria > Bacilli > Paenibacillus)
Genes are placed on KEGG's reference pathway by orthology. The organism may not use every step.
Class: Metabolism > Glycan biosynthesis and metabolism

Teichoic acids (TAs) are a class of cell surface glycopolymers found in the cell wall of Gram-positive bacteria. They are anionic polymers consisting of glycerol phosphate (GroP) or ribitol phosphate (RboP) repeat units linked by phosphodiester bonds. There are two types of teichoic acids: wall teichoic acid (WTA), which is attached to peptidoglycan by a disaccharide linkage unit, and lipoteichoic acid (LTA), which is attached to the plasma membrane by the Glc-DAG anchor. The repat units of both WTA and LTA may further be modified by glycosyl residues and/or D-alanine esters, generating structural variations.

Reactions:
* CDP-choline + (FucNAc4N)1 (GalNAc)2 (Glc)1 (Rib-ol)1 (P)1 (PP-Und)1 => (Cho)1 (FucNAc4N)1 (GalNAc)2 (Glc)1 (Rib-ol)1 (P)2 (PP-Und)1. CDP-choline + G13199 <=> CMP + G13200 (R12821, EC 2.7.8.-). Catalysed by lipopolysaccharide cholinephosphotransferase: PTQ21_02195.
* di-trans,poly-cis-Undecaprenyl diphosphate => di-trans,poly-cis-Undecaprenyl phosphate. di-trans,poly-cis-Undecaprenyl diphosphate + H2O <=> di-trans,poly-cis-Undecaprenyl phosphate + Orthophosphate (R05627, EC 3.6.1.27). Catalysed by undecaprenyl-diphosphatase: PTQ21_20525, PTQ21_00945; undecaprenyl-diphosphatase: PTQ21_14045, PTQ21_11000, PTQ21_29590.
* UDP-N-acetyl-D-glucosamine + di-trans,poly-cis-Undecaprenyl phosphate => N-Acetyl-alpha-D-glucosaminyl-diphospho-ditrans,octacis-undecaprenol. UDP-N-acetyl-D-glucosamine + di-trans,poly-cis-Undecaprenyl phosphate <=> N-Acetyl-alpha-D-glucosaminyl-diphospho-ditrans,octacis-undecaprenol + UMP (R12859, EC 2.7.8.33). Catalysed by UDP-GlcNAc:undecaprenyl-phosphate/decaprenyl-phosphate GlcNAc-1-phosphate transferase: PTQ21_02340.
* N-Acetyl-alpha-D-glucosaminyl-diphospho-ditrans,octacis-undecaprenol + UDP-N-acetyl-D-mannosamine => N-Acetyl-beta-D-mannosaminyl-(1->4)-N-acetyl-alpha-D-glucosaminyl-diphospho-ditrans,octacis-undecaprenol. UDP-N-acetyl-D-mannosamine + N-Acetyl-alpha-D-glucosaminyl-diphospho-ditrans,octacis-undecaprenol <=> N-Acetyl-beta-D-mannosaminyl-(1->4)-N-acetyl-alpha-D-glucosaminyl-diphospho-ditrans,octacis-undecaprenol + UDP (R06129, EC 2.4.1.187). Catalysed by N-acetylglucosaminyldiphosphoundecaprenol N-acetyl-beta-D-mannosaminyltransferase: PTQ21_02345, PTQ21_06750.
* UDP-D-glucose + 1,2-Diacyl-sn-glycerol => beta-Glc-DAG. UDP-D-glucose + 1,2-Diacyl-sn-glycerol <=> UDP + beta-Glc-DAG (R12898, EC 2.4.1.315). Catalysed by processive 1,2-diacylglycerol beta-glucosyltransferase: PTQ21_14040, PTQ21_11490.
* UDP-D-glucose + beta-Glc-DAG => Glc2-DAG. UDP-D-glucose + beta-Glc-DAG <=> UDP + Glc2-DAG (R12899, EC 2.4.1.315). Catalysed by processive 1,2-diacylglycerol beta-glucosyltransferase: PTQ21_14040, PTQ21_11490.
* Phosphatidylglycerol + Glc2-DAG => GroP-Glc2DAG. Phosphatidylglycerol + Glc2-DAG <=> 1,2-Diacyl-sn-glycerol + GroP-Glc2DAG (R12900, EC 2.7.8.20). Catalysed by lipoteichoic acid synthase: PTQ21_15270.
* Phosphatidylglycerol + GroP-Glc2DAG => Polyglycerolphosphate lipoteichoic acid. n Phosphatidylglycerol + GroP-Glc2DAG <=> n 1,2-Diacyl-sn-glycerol + Polyglycerolphosphate lipoteichoic acid (R12901). Catalysed by lipoteichoic acid synthase: PTQ21_15270.
* Phosphatidylglycerol + GroP-Gal-Glc-DAG => Polyglycerolphosphate lipoteichoic acid. n Phosphatidylglycerol + GroP-Gal-Glc-DAG <=> n 1,2-Diacyl-sn-glycerol + Polyglycerolphosphate lipoteichoic acid (R12813). Catalysed by lipoteichoic acid synthase: PTQ21_15270.

Other genes on the map:
* PTQ21_27485: LCP family protein [K01005; EC 2.7.8.-]
* PTQ21_04045: LCP family protein [K01005; EC 2.7.8.-]
* PTQ21_05005: LCP family protein [K01005; EC 2.7.8.-]
* PTQ21_08680: LCP family protein [K01005; EC 2.7.8.-]
* PTQ21_10995: LCP family protein [K01005; EC 2.7.8.-]
* PTQ21_11610: LCP family protein [K01005; EC 2.7.8.-]
